A KEGG organism pathway
Organism: Agromyces marinus (Prokaryotes > Bacteria > Actinomycetota > Agromyces)
Genes are placed on KEGG's reference pathway by orthology. The organism may not use every step.
Only part of this genome's gene assignments is listed here.

## Reaction sequence 1
Step 1: Acetyl-CoA + Oxaloacetate <=> Citrate. Citrate + CoA <=> Acetyl-CoA + H2O + Oxaloacetate (R00351, EC 2.3.3.1, 2.3.3.5). Catalysed by citrate synthase: gltA2 (DSM26151_19740); 2-methylcitrate synthase: gltA (DSM26151_01860).
Step 2: Citrate <=> cis-Aconitate. Citrate <=> cis-Aconitate + H2O (R01325, EC 4.2.1.3). Catalysed by aconitate hydratase A / 2-methylisocitrate dehydratase: acnA (DSM26151_16760).
Step 3: cis-Aconitate <=> Isocitrate. Isocitrate <=> cis-Aconitate + H2O (R01900, EC 4.2.1.3). Catalysed by aconitate hydratase A / 2-methylisocitrate dehydratase: acnA.
Step 4: Isocitrate => Glyoxylate. Isocitrate <=> Succinate + Glyoxylate (R00479, EC 4.1.3.1). Catalysed by isocitrate/methylisocitrate lyase: icl (DSM26151_04920).
Step 5: Acetyl-CoA + Glyoxylate <=> (S)-Malate. (S)-Malate + CoA <=> Acetyl-CoA + H2O + Glyoxylate (R00472, EC 2.3.3.9). Catalysed by malate synthase: aceB_1 (DSM26151_04930), aceB_2 (DSM26151_07300).
Step 6: (S)-Malate <=> Oxaloacetate. (S)-Malate + NAD+ <=> Oxaloacetate + NADH + H+ (R00342, EC 1.1.1.37). Catalysed by malate dehydrogenase: mdh (DSM26151_24630).

## Further reactions
  Acetyl-CoA => Acetoacetyl-CoA. 2 Acetyl-CoA <=> CoA + Acetoacetyl-CoA (R00238, EC 2.3.1.9). Catalysed by acetyl-CoA C-acetyltransferase: DSM26151_10560, thlA (DSM26151_18830).
  Propanoyl-CoA => (S)-Methylmalonyl-CoA. ATP + Propanoyl-CoA + HCO3- <=> ADP + Orthophosphate + (S)-Methylmalonyl-CoA (R01859, EC 6.4.1.3). Catalysed by acetyl-CoA/propionyl-CoA/long-chain acyl-CoA carboxylase, biotin carboxylase, biotin carboxyl carrier protein: carB_1 (DSM26151_08730); propionyl-CoA/long-chain acyl-CoA carboxylase carboxyl transferase subunit: accD5 (DSM26151_08800).
  2-Phosphoglycolate => Glycolate. 2-Phosphoglycolate + H2O <=> Glycolate + Orthophosphate (R01334, EC 3.1.3.18). Catalysed by phosphoglycolate phosphatase: DSM26151_01090.
  Glycolate + Oxygen <=> Glyoxylate + Hydrogen peroxide (R00475, EC 1.1.3.15). Catalysed by glycolate dehydrogenase FAD-linked subunit: DSM26151_11130.
  Hydrogen peroxide => Oxygen. 2 Hydrogen peroxide <=> Oxygen + 2 H2O (R00009, EC 1.11.1.6). Catalysed by catalase: katA (DSM26151_27130).
  Glyoxylate + L-Glutamate => 2-Oxoglutarate + Glycine. Glycine + 2-Oxoglutarate <=> Glyoxylate + L-Glutamate (R00372, EC 2.6.1.-). Catalysed by 2-aminoadipate transaminase: lysN_2 (DSM26151_30120).
  Glyoxylate => Glycine. L-Alanine + Glyoxylate <=> Pyruvate + Glycine (R00369, EC 2.6.1.-). Catalysed by 2-aminoadipate transaminase: lysN_2.
  Glycine => L-Serine. 5,10-Methylenetetrahydrofolate + Glycine + H2O <=> Tetrahydrofolate + L-Serine (R00945, EC 2.1.2.1). Catalysed by glycine hydroxymethyltransferase: glyA1 (DSM26151_22350).
  Glycine => Ammonia. Glycine + Tetrahydrofolate + NAD+ <=> 5,10-Methylenetetrahydrofolate + Ammonia + CO2 + NADH + H+ (R01221, EC 1.4.1.27). Catalysed by glycine cleavage system P protein (glycine dehydrogenase): gcvP (DSM26151_19890); glycine cleavage system P protein (glycine dehydrogenase) subunit 1: gcvPA (DSM26151_00640); glycine cleavage system P protein (glycine dehydrogenase) subunit 2: gcvPB (DSM26151_00650); dihydrolipoyl dehydrogenase: DSM26151_14260; glycine cleavage system T protein (aminomethyltransferase): gcvT_1 (DSM26151_19910); glycine cleavage system H protein: gcvH (DSM26151_19900).
  2-Oxoglutarate + Glyoxylate => 2-Hydroxy-3-oxoadipate. 2-Hydroxy-3-oxoadipate + CO2 <=> 2-Oxoglutarate + Glyoxylate (R00474, EC 2.2.1.5). Catalysed by multifunctional 2-oxoglutarate metabolism enzyme: kgd (DSM26151_09670).
  Glycolate => Glyoxylate. Glycolate + Acceptor <=> Glyoxylate + Reduced acceptor (R00476, EC 1.1.99.14). Catalysed by glycolate dehydrogenase FAD-linked subunit: DSM26151_11130.
  L-Glutamate => L-Glutamine. ATP + L-Glutamate + Ammonia <=> ADP + Orthophosphate + L-Glutamine (R00253, EC 6.3.1.2). Catalysed by glutamine synthetase: glnA_1 (DSM26151_14170), glnA_2 (DSM26151_14190).
  D-Glycerate => 2-Phospho-D-glycerate. D-Glycerate + ATP <=> 2-Phospho-D-glycerate + ADP (R08572, EC 2.7.1.165). Catalysed by glycerate 2-kinase: garK (DSM26151_07170).
  Acetate => Acetyl-CoA. ATP + Acetate + CoA <=> AMP + Diphosphate + Acetyl-CoA (R00235, EC 6.2.1.1). Catalysed by acetyl-CoA synthetase: acsA (DSM26151_07880).
  4-Hydroxy-2-oxoglutarate <=> Pyruvate + Glyoxylate (R00470, EC 4.1.3.42). Catalysed by 2-dehydro-3-deoxyphosphogluconate aldolase / (4S)-4-hydroxy-2-oxoglutarate aldolase: eda (DSM26151_06060).
  N-Formylderivatives => Formate. 10-Formyltetrahydrofolate + H2O <=> Formate + Tetrahydrofolate (R00944, EC 3.5.1.10). Catalysed by formyltetrahydrofolate deformylase: purU (DSM26151_22400).

Name of this pathway: Glyoxylate and dicarboxylate metabolism - Agromyces marinus
KEGG pathway amau00630
Class: Metabolism > Carbohydrate metabolism

## Modules complete in this genome
  Glyoxylate cycle (M00012)
  Glycine cleavage system (M00621)
